# Starch and sucrose metabolism - Enterococcus dispar
KEGG pathway eds00500
Organism: Enterococcus dispar (Prokaryotes > Bacteria > Bacilli > Enterococcus)
The steps and any description are KEGG's general ones. This genome's genes are matched to them by orthology.
Class: Metabolism > Carbohydrate metabolism

Glycogen biosynthesis, glucose-1P => glycogen/starch (module M00854, complete in this genome):
1) D-Glucose 1-phosphate => UDP-glucose. UTP + D-Glucose 1-phosphate <=> Diphosphate + UDP-glucose (R00289, EC 2.7.7.9). Catalysed by UTP--glucose-1-phosphate uridylyltransferase: galU (PML78_03180).
2) UDP-glucose => Amylose. Reaction R00292. No gene is listed for this step.
3) From the substrate of step 1: D-Glucose 1-phosphate => ADP-glucose. ATP + D-Glucose 1-phosphate <=> Diphosphate + ADP-glucose (R00948, EC 2.7.7.27). Catalysed by glucose-1-phosphate adenylyltransferase: PML78_13060, glgD (PML78_13065).
4) ADP-glucose => Amylose. ADP-glucose + Amylose <=> ADP + Amylose (R02421, EC 2.4.1.21). Catalysed by starch synthase: glgA (PML78_13070).
5) Amylose <=> Starch (R02110, EC 2.4.1.18). Catalysed by 1,4-alpha-glucan branching enzyme: glgB (PML78_13055).

Glycogen degradation, glycogen => glucose-6P (module M00855, partly present):
1) Starch => D-Glucose 1-phosphate. Starch + Orthophosphate <=> Amylose + D-Glucose 1-phosphate (R02111, EC 2.4.1.1). Catalysed by glycogen phosphorylase: PML78_13075; pullulanase: PML78_13080.
2) D-Glucose 1-phosphate <=> D-Glucose 6-phosphate (R08639, EC 5.4.2.2). Catalysed by phosphoglucomutase: PML78_03095, PML78_07545.

Further reactions:
- D-Glucose => D-Glucose 6-phosphate. ATP + D-Glucose <=> ADP + D-Glucose 6-phosphate (R00299, EC 2.7.1.2). Catalysed by glucokinase: PML78_02395, PML78_03540.
- alpha,alpha-Trehalose => D-Glucose + beta-D-Glucose 1-phosphate. alpha,alpha-Trehalose + Orthophosphate <=> D-Glucose + beta-D-Glucose 1-phosphate (R02727, EC 2.4.1.64). Catalysed by alpha,alpha-trehalose phosphorylase: PML78_04055.
- beta-D-Glucose 1-phosphate <=> D-Glucose 6-phosphate (R11310, EC 5.4.2.6). Catalysed by beta-phosphoglucomutase: pgmB (PML78_06885).
- D-Glucose 6-phosphate <=> D-Fructose 6-phosphate (R00771, EC 5.3.1.9). Catalysed by glucose-6-phosphate isomerase: PML78_12640.
- alpha,alpha'-Trehalose 6-phosphate => D-Glucose + D-Glucose 6-phosphate. H2O + alpha,alpha'-Trehalose 6-phosphate <=> D-Glucose + D-Glucose 6-phosphate (R00837, EC 3.2.1.122, 3.2.1.93). Catalysed by trehalose-6-phosphate hydrolase: PML78_07560; maltose-6'-phosphate glucosidase: PML78_03945, PML78_11315.
- alpha,alpha-Trehalose => alpha,alpha'-Trehalose 6-phosphate. alpha,alpha-Trehalose + Protein N(pi)-phospho-L-histidine <=> alpha,alpha'-Trehalose 6-phosphate + Protein histidine (R02780, EC 2.7.1.201). Catalysed by sugar PTS system EIIA component: PML78_07160, PML78_07800; trehalose PTS system EIIBC or EIIBCA component: treP (PML78_06875).
- Cellobiose => D-Glucose. Cellobiose + H2O <=> 2 D-Glucose (R00306, EC 3.2.1.21). Catalysed by beta-glucosidase: PML78_07370.
- Cellobiose => 6-Phospho-beta-D-glucosyl-(1,4)-D-glucose. Protein N(pi)-phospho-L-histidine + Cellobiose <=> Protein histidine + 6-Phospho-beta-D-glucosyl-(1,4)-D-glucose (R11172, EC 2.7.1.205). Catalysed by cellobiose PTS system EIIA component: PML78_02930, PML78_03910; cellobiose PTS system EIIB component: PML78_02935, PML78_03305, PML78_03920, PML78_12005; cellobiose PTS system EIIC component: PML78_02925, celB (PML78_03900), celB (PML78_12010).
- 6-Phospho-beta-D-glucosyl-(1,4)-D-glucose => D-Glucose 6-phosphate + D-Glucose. 6-Phospho-beta-D-glucosyl-(1,4)-D-glucose + H2O <=> D-Glucose + D-Glucose 6-phosphate (R00839, EC 3.2.1.86). Catalysed by 6-phospho-beta-glucosidase: PML78_03115; 6-phospho-beta-glucosidase: PML78_00435, PML78_03105, PML78_03110, PML78_03925, PML78_06955, PML78_07645, PML78_12935.
- Cellodextrin => Cellobiose + D-Glucose. Cellodextrin + (n-2) H2O <=> (n-2) D-Glucose + Cellobiose (R02887, EC 3.2.1.21). Catalysed by beta-glucosidase: PML78_07370.
- Starch <=> Dextrin + Maltose (R02112, EC 3.2.1.1, 3.2.1.133). Catalysed by alpha-amylase: PML78_00870; cyclomaltodextrinase / maltogenic alpha-amylase / neopullulanase: PML78_10685.
- Maltose => D-Glucose. Maltose + H2O <=> 2 D-Glucose (R00028, EC 3.2.1.20). Catalysed by alpha-glucosidase: PML78_10695.
- Maltose => D-Glucose + beta-D-Glucose 1-phosphate. Maltose + Orthophosphate <=> D-Glucose + beta-D-Glucose 1-phosphate (R01555, EC 2.4.1.8). Catalysed by maltose phosphorylase: PML78_05530, PML78_06020.
- Maltose => Maltose 6'-phosphate. Protein N(pi)-phospho-L-histidine + Maltose <=> Protein histidine + Maltose 6'-phosphate (R04111, EC 2.7.1.208). Catalysed by alpha-glucoside PTS system EIICB component: PML78_11330; sugar PTS system EIIA component: PML78_07160, PML78_07800; maltose/glucose PTS system EIICB component: PML78_03950, malX (PML78_07150), PML78_07780; maltose PTS system EIICB or EIICBA component: PML78_05525.
- Maltose 6'-phosphate => D-Glucose + D-Glucose 6-phosphate. H2O + Maltose 6'-phosphate <=> D-Glucose + D-Glucose 6-phosphate (R00838, EC 3.2.1.122). Catalysed by maltose-6'-phosphate glucosidase: PML78_03945, PML78_11315.
- Maltose 6'-phosphate => Maltose. Maltose 6'-phosphate + H2O <=> Maltose + Orthophosphate (R10486, EC 3.1.3.90). Catalysed by maltose 6'-phosphate phosphatase: PML78_05520.
- Cyclomaltodextrin => Maltodextrin. Cyclomaltodextrin + H2O <=> Maltodextrin (R03122, EC 3.2.1.54). Catalysed by cyclomaltodextrinase / maltogenic alpha-amylase / neopullulanase: PML78_10685.
- Maltodextrin => Maltose. Maltodextrin + H2O <=> Maltose (R11262, EC 3.2.1.1, 3.2.1.133). Catalysed by alpha-amylase: PML78_00870; cyclomaltodextrinase / maltogenic alpha-amylase / neopullulanase: PML78_10685.
- Sucrose => D-Glucose + D-Fructose. Sucrose + H2O <=> D-Fructose + D-Glucose (R00801, EC 3.2.1.20). Catalysed by alpha-glucosidase: PML78_10695.
- D-Fructose => D-Fructose 6-phosphate. ATP + D-Fructose <=> ADP + D-Fructose 6-phosphate (R00760, EC 2.7.1.4). Catalysed by fructokinase: PML78_06200, PML78_08020.
- beta-D-Glucoside => D-Glucose. beta-D-Glucoside + H2O <=> D-Glucose + ROH (R03527, EC 3.2.1.21). Catalysed by beta-glucosidase: PML78_07370.

Modules complete in this genome:
- Glycogen biosynthesis, glucose-1P => glycogen/starch (M00854)
